AGORA2 Parabacteroides distasonis ERR1022330: Valine, leucine, and isoleucine metabolism
Organism: Parabacteroides distasonis ERR1022330
23 reactions and 12 genes.
Reactions are grouped by the subsystem they have in other AGORA2 strains.

1. (R)-2,3-Dihydroxy-3-methylpentanoate:NADP+ oxidoreductase (23DHMPO), EC 1.1.1.86
   (R)-2,3-Dihydroxy-3-methylpentanoate + Nicotinamide adenine dinucleotide phosphate ⇌ (R)-3-Hydroxy-3-methyl-2-oxopentanoate + proton + Nicotinamide adenine dinucleotide phosphate - reduced  (cytoplasm)
   Genes: ERR1022330.contigs.RAST.CDS.3221

2. (S)-2-Aceto-2-hydroxybutanoate isomerase (2AHBUTI), EC 1.1.1.86, 5.4.99.3
   (S)-2-Aceto-2-hydroxybutanoate ⇌ (R)-3-Hydroxy-3-methyl-2-oxopentanoate  (cytoplasm)
   Genes: ERR1022330.contigs.RAST.CDS.3221

3. dihydroxy-acid dehydratase (2,3-dihydroxy-3-methylbutanoate) (DHAD1), EC 4.2.1.9
   (R)-2,3-Dihydroxy-3-methylbutanoate → 3-methyl-2-oxobutanoate + Water  (cytoplasm)
   Genes: ERR1022330.contigs.RAST.CDS.1638 or ERR1022330.contigs.RAST.CDS.3217

4. 3-methyl-2-oxobutanoate synthase (3MOBS), EC 2.3.3.13, 4.1.3.12
   3-Carboxy-3-hydroxy-4-methylpentanoate + Coenzyme A + proton ⇌ 3-methyl-2-oxobutanoate + Acetyl-CoA + Water  (cytoplasm)
   Genes: ERR1022330.contigs.RAST.CDS.1219

5. Valine Transaminase (VALTA), EC 2.6.1.42, 2.6.1.6
   2-Oxoglutarate + L-valine ⇌ 3-methyl-2-oxobutanoate + L-glutamate  (cytoplasm)
   Genes: ERR1022330.contigs.RAST.CDS.2650

6. Isoleucine Transaminase (ILETA), EC 2.6.1.42
   2-Oxoglutarate + L-isoleucine ⇌ 3-methyl-2-oxopentanoate + L-glutamate  (cytoplasm)
   Genes: ERR1022330.contigs.RAST.CDS.2650

7. 2-oxoisovalerate dehydrogenase (acylating; 3-methyl-2-oxopentanoate) (OIVD3), EC 1.2.1.25
   3-methyl-2-oxopentanoate + Coenzyme A + Nicotinamide adenine dinucleotide → 2-methylbutanoyl-CoA(4-) + Carbon dioxide + Nicotinamide adenine dinucleotide - reduced  (cytoplasm)

8. Leucine Transaminase (LEUTA), EC 2.6.1.42, 2.6.1.6, 2.6.1.67
   2-Oxoglutarate + L-leucine ⇌ 4-methyl-2-oxopentanoate + L-glutamate  (cytoplasm)
   Genes: ERR1022330.contigs.RAST.CDS.2650

9. 2-oxoisovalerate dehydrogenase (acylating; 4-methyl-2-oxopentaoate) (OIVD1r), EC 1.2.1.25
   4-methyl-2-oxopentanoate + Coenzyme A + Nicotinamide adenine dinucleotide ⇌ Carbon dioxide + Isovaleryl-CoA + Nicotinamide adenine dinucleotide - reduced  (cytoplasm)

10. Dihydroxy-acid dehydratase (2,3-dihydroxy-3-methylpentanoate) (DHAD2), EC 4.2.1.9
   (R)-2,3-Dihydroxy-3-methylpentanoate → 3-methyl-2-oxopentanoate + Water  (cytoplasm)
   Genes: ERR1022330.contigs.RAST.CDS.3217 or ERR1022330.contigs.RAST.CDS.1638

11. 3-isopropylmalate dehydrogenase (EC 1.1.1.85) (IPMDr)
   3-Carboxy-2-hydroxy-4-methylpentanoate + Nicotinamide adenine dinucleotide ⇌ 3-Carboxy-4-methyl-2-oxopentanoate + proton + Nicotinamide adenine dinucleotide - reduced  (cytoplasm)
   Genes: ERR1022330.contigs.RAST.CDS.1224

12. 2-Oxo-4-methyl-3-carboxypentanoate decarboxylation (OMCDC), EC 1.1.1.85
   3-Carboxy-4-methyl-2-oxopentanoate + proton → 4-methyl-2-oxopentanoate + Carbon dioxide  (cytoplasm)

13. 3-isopropylmalate dehydratase (IPPMIa), EC 4.2.1.33
   3-Carboxy-2-hydroxy-4-methylpentanoate ⇌ 2-Isopropylmaleate + Water  (cytoplasm)
   Genes: ERR1022330.contigs.RAST.CDS.1221 or ERR1022330.contigs.RAST.CDS.1220 or (ERR1022330.contigs.RAST.CDS.1220 and ERR1022330.contigs.RAST.CDS.1221)

14. 2-isopropylmalate hydratase (IPPMIb), EC 4.2.1.33
   2-Isopropylmaleate + Water ⇌ 3-Carboxy-3-hydroxy-4-methylpentanoate  (cytoplasm)
   Genes: ERR1022330.contigs.RAST.CDS.1221 or ERR1022330.contigs.RAST.CDS.1220 or (ERR1022330.contigs.RAST.CDS.1221 and ERR1022330.contigs.RAST.CDS.1220)

15. ketol-acid reductoisomerase (2,3-dihydroxy-3-methylbutanoate) (KARA1), EC 1.1.1.86
   (R)-2,3-Dihydroxy-3-methylbutanoate + Nicotinamide adenine dinucleotide phosphate ⇌ (S)-2-Acetolactate + proton + Nicotinamide adenine dinucleotide phosphate - reduced  (cytoplasm)
   Genes: ERR1022330.contigs.RAST.CDS.3221

16. 2-Acetolactate pyruvate-lyase (carboxylating) (ACLS_b), EC 2.2.1.6
   (S)-2-Acetolactate + Thiamine diphosphate ⇌ Hydroxy ethyl Thiamin diphosphate + Pyruvate  (cytoplasm)
   Genes: ERR1022330.contigs.RAST.CDS.3219 and ERR1022330.contigs.RAST.CDS.3218

17. (S)-2-Aceto-2-hydroxybutanoate pyruvate-lyase (carboxylating) (ACHBPL), EC 2.2.1.6
   2-Oxobutanoate + Hydroxy ethyl Thiamin diphosphate ⇌ (S)-2-Aceto-2-hydroxybutanoate + Thiamine diphosphate  (cytoplasm)
   Genes: ERR1022330.contigs.RAST.CDS.3218 and ERR1022330.contigs.RAST.CDS.3219

18. pyruvatethiamin diphosphate acetaldehydetransferase (ACLS_a), EC 2.2.1.6
   proton + Pyruvate + Thiamine diphosphate → Carbon dioxide + Hydroxy ethyl Thiamin diphosphate  (cytoplasm)
   Genes: ERR1022330.contigs.RAST.CDS.3219 and ERR1022330.contigs.RAST.CDS.3218

19. (S)-2-Acetolactate isomerase (ALACI), EC 5.4.99.3, 1.1.1.86
   (S)-2-Acetolactate ⇌ 2-Oxo-3-hydroxyisovalerate  (cytoplasm)
   Genes: ERR1022330.contigs.RAST.CDS.3221

20. ketol-acid reductoisomerase (2,3-dihydroxy-3-methylbutanoate) (KARA3), EC 1.1.1.86
   (R)-2,3-Dihydroxy-3-methylbutanoate + Nicotinamide adenine dinucleotide phosphate ⇌ 2-Oxo-3-hydroxyisovalerate + proton + Nicotinamide adenine dinucleotide phosphate - reduced  (cytoplasm)
   Genes: ERR1022330.contigs.RAST.CDS.3221

21. Leucine oxidation by gut bacteria (LEUO)
   2 Water + 3 L-leucine → Carbon dioxide + 2 Isocaproate + Isovalerate, 3-Methylbutanoate + 3 Ammonium  (cytoplasm)

22. Methylmalonyl Coenzyme A Decarboxylase (MMCD), EC 4.1.1.9
   proton + (S)-methylmalonyl-CoA(5-) → Carbon dioxide + Propanoyl-CoA  (cytoplasm)
   Genes: ERR1022330.contigs.RAST.CDS.1650 or ERR1022330.contigs.RAST.CDS.1647

23. Valine oxidation by gut bacteria (VALO)
   4 Water + 5 L-valine → Carbon dioxide + proton + 6 Isobutyrate, 2-Methylpropanoate + 5 Ammonium  (cytoplasm)

Genes: ERR1022330.contigs.RAST.CDS.3221, ERR1022330.contigs.RAST.CDS.1219, ERR1022330.contigs.RAST.CDS.3218, ERR1022330.contigs.RAST.CDS.3219, ERR1022330.contigs.RAST.CDS.1638, ERR1022330.contigs.RAST.CDS.3217, ERR1022330.contigs.RAST.CDS.2650, ERR1022330.contigs.RAST.CDS.1224, ERR1022330.contigs.RAST.CDS.1221, ERR1022330.contigs.RAST.CDS.1220, ERR1022330.contigs.RAST.CDS.1650, ERR1022330.contigs.RAST.CDS.1647